GDP-alpha-D-mannose biosynthesis in Thermothelomyces thermophilus ATCC 42464

Class: Nucleotide-sugar biosynthesis. Proteins placed by automatic annotation (unreviewed entries).

Sub-pathway: alpha-D-mannose 1-phosphate from D-fructose 6-phosphate
Step 1 of 2: mannose-6-phosphate isomerase (EC 5.3.1.8). Genes: MYCTH_2303016 (G2Q982), MYCTH_2308120 (G2QJA2)
  D-mannose 6-phosphate = D-fructose 6-phosphate [RHEA:12356]
Step 2 of 2: phosphomannomutase (EC 5.4.2.8). Genes: MYCTH_2294943 (G2Q352)
  alpha-D-mannose 1-phosphate = D-mannose 6-phosphate [RHEA:11140]

Sub-pathway: GDP-alpha-D-mannose from alpha-D-mannose 1-phosphate (GTP route)
Step 1 of 1: mannose-1-phosphate guanylyltransferase (EC 2.7.7.13). Genes: MYCTH_2306594 (G2QHM4)
  alpha-D-mannose 1-phosphate + GTP + H(+) = GDP-alpha-D-mannose + diphosphate [RHEA:15229]
